Reactions with no subsystem in Lactobacillus bombicola R 53102
Subsystem of EMBL GEMs Lactobacillus bombicola R 53102, a genome-scale metabolic model of Lactobacillus bombicola R 53102. It holds 8 reactions and 6 genes.

- L-Cysteine + H+ + NADPH → L-Alanine + Hydrogen sulfide + NADP+ in the cytosol. Cysteine lyase (nadph), encoded by WP_090092827.1.
- 0.000215957 10-Formyltetrahydrofolate + 0.497466 L-Alanine + 0.000215957 S-Adenosyl-L-methionine + 0.286451 L-Arginine + 0.233442 L-Asparagine + 0.233442 L-Aspartate + 52.4155 ATP + 0.00504062 Calcium + 0.00504062 Chloride + 0.000557809 CoA + 9.68419e-05 Co2+ + 0.129292 CTP + 0.000686609 Cu2+ + 0.0886878 L-Cysteine + 0.0253397 DATP + 0.0261638 DCTP + 0.0261638 DGTP + 0.0253397 DTTP + 0.000215957 FAD + 0.00650293 Fe2+ + 0.00756142 Fe3+ + 0.254849 L-Glutamine + 0.254849 L-Glutamate + 0.59329 Glycine + 0.208303 GTP + 47.0666 H2O + 0.0917461 L-Histidine + 0.281354 L-Isoleucine + 0.189029 Potassium + 0.436303 L-Leucine + 0.332324 L-Lysine + 0.148832 L-Methionine + 0.00840103 Magnesium + 0.000215957 5,10-Methylenetetrahydrofolate + 0.000669178 Mn2+ + 9.68419e-05 Menaquinol 8 + 0.00177318 NAD+ + 0.000432883 NADP+ + 0.179414 L-Phenylalanine + 0.214074 L-Proline + 0.000215957 Pyridoxal 5'-phosphate + 0.000215957 Riboflavin + 0.208977 L-Serine + 0.004201 Sulfate + 0.000215957 5,6,7,8-Tetrahydrofolate + 0.000215957 Thiamine diphosphate + 0.245675 L-Threonine + 0.0550478 L-Tryptophan + 0.133541 L-Tyrosine + 0.0968419 Undecaprenyl-diphospho-N-acetylmuramoyl-(N-acetylglucosamine)-L-ala-D-glu-meso-2,6-diaminopimeloyl-D-ala-D-ala + 0.139553 UTP + 0.409798 L-Valine + 0.000330231 Zinc → 52.2462 ADP + 52.2462 H+ + 52.242 Phosphate + 0.749462 Diphosphate in the cytosol. Biomass reaction, no gene assigned.
- Reduced FMN + NADP+ → FMN + H+ + NADPH in the cytosol. NAD(P)H-flavin oxidoreductase (EC 1.5.1.39), encoded by WP_090093736.1.
- 3-Oxohexanoyl-CoA + CoA → Acetyl-CoA + Butanoyl-CoA in the cytosol. 3-ketoacyl-CoA thiolase (EC 2.3.1.9), no gene assigned.
- Acetoacetyl-CoA + Acetyl-CoA + H2O → CoA + H+ + Hydroxymethylglutaryl CoA in the cytosol. Hydroxymethylglutaryl CoA synthase (ir) (EC 2.3.3.10), encoded by WP_090092983.1.
- 2 H+ + 2 NADPH + Hydroxymethylglutaryl CoA → CoA + 2 NADP+ + R Mevalonate in the cytosol. Hydroxymethylglutaryl CoA reductase (ir) (EC 1.1.1.34), encoded by WP_090092981.1.
- Nicotinate D-ribonucleotide + Diphosphate ⇌ H+ + Nicotinate + 5-Phospho-alpha-D-ribose 1-diphosphate in the cytosol. Nicotinate phosphoribosyltransferase, encoded by WP_090093602.1.
- 3-Phospho-D-glycerate ⇌ D-Glycerate 2-phosphate in the cytosol. Phosphoglycerate mutase (EC 5.4.2.12), encoded by WP_090092936.1.